One subsystem of EMBL GEMs Aquimarina longa SW024, a genome-scale metabolic model of Aquimarina longa SW024: 24 reactions and 20 genes.
The model file names no subsystems; reactions are grouped by the subsystem or pathway that their identifiers have in BiGG, VMH, KEGG or MetaCyc, so a group may be only a fragment of its pathway.

- N2-Acetyl-L-ornithine + 2-Oxoglutarate ⇌ N-Acetyl-L-glutamate 5-semialdehyde + L-Glutamate in the cytosol. Acetylornithine transaminase (EC 2.6.1.11), encoded by WP_062059519.1 or WP_062060227.1.
- N-Acetyl-L-glutamate 5-semialdehyde + NADP+ + Phosphate ⇌ N-Acetyl-L-glutamyl 5-phosphate + H+ + NADPH in the cytosol. N-acetyl-g-glutamyl-phosphate reductase (EC 1.2.1.38), encoded by WP_062060231.1.
- N-Acetyl-L-glutamate 5-semialdehyde + H2O → Acetate + L-Glutamate 5-semialdehyde in the cytosol. N-acetylornithine deacetylase, encoded by WP_082422585.1.
- L-Glutamate 5-semialdehyde → 1-Pyrroline-5-carboxylate + H+ + H2O in the cytosol. L-glutamate 5-semialdehyde dehydratase (spontaneous), spontaneous (no gene).
- 1-Pyrroline-5-carboxylate + 2 H2O + NAD+ → L-Glutamate + H+ + NADH in the cytosol. 1-pyrroline-5-carboxylate dehydrogenase (EC 1.5.1.12), encoded by WP_062057831.1 or WP_062062443.1.
- Acetyl-CoA + L-Glutamate → N-Acetyl-L-glutamate + CoA + H+ in the cytosol. N-acetylglutamate synthase (EC 2.3.1.1), no gene assigned.
- N-Acetyl-L-glutamate + ATP → N-Acetyl-L-glutamyl 5-phosphate + ADP in the cytosol. Acetylglutamate kinase (EC 2.7.2.8), encoded by WP_062060223.1.
- 1-Pyrroline-5-carboxylate + 2 H+ + NADPH → NADP+ + L-Proline in the cytosol. Pyrroline-5-carboxylate reductase (EC 1.5.1.2), encoded by WP_062060229.1.
- FAD + L-Proline → 1-Pyrroline-5-carboxylate + FADH2 + H+ in the cytosol. Proline dehydrogenase (EC 1.5.99.8), encoded by WP_062057831.1.
- 1-Pyrroline-5-carboxylate + 2 H+ + NADH → NAD+ + L-Proline in the cytosol. Pyrroline-5-carboxylate reductase(nadh) (EC 1.5.99.8), encoded by WP_062060229.1.
- S-Adenosyl-L-methionine + H+ → S-Adenosylmethioninamine + CO2 in the cytosol. Adenosylmethionine decarboxylase (EC 4.1.1.50), no gene assigned.
- S-Adenosylmethioninamine + Putrescine → 5-Methylthioadenosine + H+ + Spermidine in the cytosol. Spermidine synthase (EC 2.5.1.16), encoded by WP_062061950.1.
- 5-Methylthioadenosine + H2O → 5-Methylthio-D-ribose + Adenine in the cytosol. Methylthioadenosine nucleosidase (EC 3.2.2.9), no gene assigned.
- H2O + L-Prolinylglycine → Glycine + L-Proline in the cytosol. Aminopeptidase (pro-gly), encoded by WP_062053053.1 or WP_062061008.1.
- 2 ATP + L-Glutamine + H2O + Bicarbonate → 2 ADP + Carbamoyl phosphate + L-Glutamate + 2 H+ + Phosphate in the cytosol. Carbamoyl-phosphate synthase (glutamine-hydrolysing) (EC 6.3.5.5), encoded by WP_062059097.1 or WP_062062275.1 or (WP_062059097.1 and WP_062062275.1).
- Carbamoyl phosphate + Ornithine ⇌ L-Citrulline + H+ + Phosphate in the cytosol. Ornithine carbamoyltransferase (EC 2.1.3.3), encoded by WP_062060225.1.
- L-Aspartate + ATP + L-Citrulline → AMP + N(omega)-(L-Arginino)succinate + H+ + Diphosphate in the cytosol. Argininosuccinate synthase (EC 6.3.4.5), encoded by WP_062060233.1.
- N(omega)-(L-Arginino)succinate ⇌ L-Arginine + Fumarate in the cytosol. Argininosuccinate lyase (EC 4.3.2.1), encoded by WP_062060221.1.
- L-Arginine + H+ → Agmatine + CO2 in the cytosol. Arginine decarboxylase (EC 4.1.1.19), encoded by WP_062058319.1.
- Agmatine + H2O → Putrescine + Urea in the cytosol. Agmatinase (EC 3.5.3.11), encoded by WP_062058322.1.
- 2-Oxoglutarate + Putrescine → 4-Aminobutanal + L-Glutamate in the cytosol. Putrescine Transaminase (EC 2.6.1.82), no gene assigned.
- 4-Aminobutanal + H2O + NAD+ → 4-Aminobutanoate + 2 H+ + NADH in the cytosol. Aminobutyraldehyde dehydrogenase (EC 1.2.1.3), encoded by WP_062053102.1.
- 2-Oxoglutarate + Ornithine → L-Glutamate + L-Glutamate 5-semialdehyde in the cytosol. Ornithine transaminase (EC 2.6.1.13), encoded by WP_062059519.1.
- H2O + NADP+ + Succinic semialdehyde → 2 H+ + NADPH + Succinate in the cytosol. Succinate-semialdehyde dehydrogenase (NADP) (EC 1.2.1.79), encoded by WP_062054608.1.

Genes: WP_062053102.1, WP_062060223.1, WP_062059519.1, WP_062060227.1, WP_062058322.1, WP_062060231.1, WP_062053053.1, WP_062061008.1, WP_062058319.1, WP_062060221.1, WP_062060233.1, WP_062059097.1, WP_062062275.1, WP_082422585.1, WP_062060225.1, WP_062057831.1, WP_062062443.1, WP_062060229.1, WP_062061950.1, WP_062054608.1

Subsystem: Arginine and proline metabolism